Peptidoglycan biosynthesis in Rubrobacter xylanophilus

Class: Cell wall biogenesis. Proteins placed by automatic annotation (unreviewed entries).

Member: D-alanine--D-alanine ligase (EC 6.3.2.4). Genes: ddl_1 (RxyAA322_15380, A0A510HIC3), ddl_2 (RxyAA322_25990, A0A510HN06)
  2 D-alanine + ATP = D-alanyl-D-alanine + ADP + phosphate + H(+) [RHEA:11224]
Member: UDP-N-acetylmuramate dehydrogenase (EC 1.3.1.98). Genes: murB (RxyAA322_19600, A0A510HJC3)
  UDP-N-acetyl-alpha-D-muramate + NADP(+) = UDP-N-acetyl-3-O-(1-carboxyvinyl)-alpha-D-glucosamine + NADPH + H(+) [RHEA:12248]
Member: glutamate racemase (EC 5.1.1.3). Genes: murI (RxyAA322_09380, A0A510HGL8)
  L-glutamate = D-glutamate [RHEA:12813]
Member: UDP-N-acetylmuramoyl-L-alanine--D-glutamate ligase (EC 6.3.2.9). Genes: murD (RxyAA322_08070, A0A510HK23)
  UDP-N-acetyl-alpha-D-muramoyl-L-alanine + D-glutamate + ATP = UDP-N-acetyl-alpha-D-muramoyl-L-alanyl-D-glutamate + ADP + phosphate + H(+) [RHEA:16429]
Member: UDP-N-acetylglucosamine 1-carboxyvinyltransferase (EC 2.5.1.7). Genes: murA1 (RxyAA322_09730, A0A510HGP5)
  phosphoenolpyruvate + UDP-N-acetyl-alpha-D-glucosamine = UDP-N-acetyl-3-O-(1-carboxyvinyl)-alpha-D-glucosamine + phosphate [RHEA:18681]
Member: UDP-N-acetylmuramate--L-alanine ligase (EC 6.3.2.8). Genes: murC (RxyAA322_08040, A0A510HG63)
  UDP-N-acetyl-alpha-D-muramate + L-alanine + ATP = UDP-N-acetyl-alpha-D-muramoyl-L-alanine + ADP + phosphate + H(+) [RHEA:23372]
Member: peptidoglycan glycosyltransferase (EC 2.4.99.28). Genes: rodA (RxyAA322_08380, A0A510HGB0)
  [GlcNAc-(1->4)-Mur2Ac(oyl-L-Ala-gamma-D-Glu-L-Lys-D-Ala-D-Ala)](n)-di-trans,octa-cis-undecaprenyl diphosphate + beta-D-GlcNAc-(1->4)-Mur2Ac(oyl-L-Ala-gamma-D-Glu-L-Lys-D-Ala-D-Ala)-di-trans,octa-cis-undecaprenyl diphosphate = [GlcNAc-(1->4)-Mur2Ac(oyl-L-Ala-gamma-D-Glu-L-Lys-D-Ala-D-Ala)](n+1)-di-trans,octa-cis-undecaprenyl diphosphate + di-trans,octa-cis-undecaprenyl diphosphate + H(+) [RHEA:23708]
Member: UDP-N-acetylmuramoyl-tripeptide--D-alanyl-D-alanine ligase (EC 6.3.2.10). Genes: murF (RxyAA322_08090, A0A510HI64)
  D-alanyl-D-alanine + UDP-N-acetyl-alpha-D-muramoyl-L-alanyl-gamma-D-glutamyl-meso-2,6-diaminopimelate + ATP = UDP-N-acetyl-alpha-D-muramoyl-L-alanyl-gamma-D-glutamyl-meso-2,6-diaminopimeloyl-D-alanyl-D-alanine + ADP + phosphate + H(+) [RHEA:28374]
Member: phospho-N-acetylmuramoyl-pentapeptide-transferase (EC 2.7.8.13). Genes: mraY (RxyAA322_08080, A0A510HG70)
  UDP-N-acetyl-alpha-D-muramoyl-L-alanyl-gamma-D-glutamyl-meso-2,6-diaminopimeloyl-D-alanyl-D-alanine + di-trans,octa-cis-undecaprenyl phosphate = di-trans,octa-cis-undecaprenyl diphospho-N-acetyl-alpha-D-muramoyl-L-alanyl-D-glutamyl-meso-2,6-diaminopimeloyl-D-alanyl-D-alanine + UMP [RHEA:28386]
Member: undecaprenyldiphospho-muramoylpentapeptide beta-N-acetylglucosaminyltransferase (EC 2.4.1.227). Genes: murG (RxyAA322_08050, A0A510HG69)
  di-trans,octa-cis-undecaprenyl diphospho-N-acetyl-alpha-D-muramoyl-L-alanyl-D-glutamyl-meso-2,6-diaminopimeloyl-D-alanyl-D-alanine + UDP-N-acetyl-alpha-D-glucosamine = di-trans,octa-cis-undecaprenyl diphospho-[N-acetyl-alpha-D-glucosaminyl-(1->4)]-N-acetyl-alpha-D-muramoyl-L-alanyl-D-glutamyl-meso-2,6-diaminopimeloyl-D-alanyl-D-alanine + UDP + H(+) [RHEA:31227]
Member: lipid II isoglutaminyl synthase (glutamine-hydrolyzing) (EC 6.3.5.13); glutaminase (EC 3.5.1.2). Genes: gatD (RxyAA322_25210, A0A510HPH1)
  beta-D-GlcNAc-(1->4)-Mur2Ac(oyl-L-Ala-gamma-D-Glu-L-Lys-D-Ala-D-Ala)-di-trans,octa-cis-undecaprenyl diphosphate + L-glutamine + ATP + H2O = beta-D-GlcNAc-(1->4)-Mur2Ac(oyl-L-Ala-D-isoglutaminyl-L-Lys-D-Ala-D-Ala)-di-trans,octa-cis-undecaprenyl diphosphate + L-glutamate + ADP + phosphate + H(+) [RHEA:57928]
  L-glutamine + H2O = L-glutamate + NH4(+) [RHEA:15889]
Member: lipid II isoglutaminyl synthase (glutamine-hydrolyzing) (EC 6.3.5.13). Genes: murT (RxyAA322_25200, A0A510HKW5)
  beta-D-GlcNAc-(1->4)-Mur2Ac(oyl-L-Ala-gamma-D-Glu-L-Lys-D-Ala-D-Ala)-di-trans,octa-cis-undecaprenyl diphosphate + L-glutamine + ATP + H2O = beta-D-GlcNAc-(1->4)-Mur2Ac(oyl-L-Ala-D-isoglutaminyl-L-Lys-D-Ala-D-Ala)-di-trans,octa-cis-undecaprenyl diphosphate + L-glutamate + ADP + phosphate + H(+) [RHEA:57928]
  beta-D-GlcNAc-(1->4)-Mur2Ac(oyl-L-Ala-gamma-D-Glu-L-Lys-D-Ala-D-Ala)-di-trans,octa-cis-undecaprenyl diphosphate + ATP = beta-D-GlcNAc-(1->4)-Mur2Ac(oyl-L-Ala-gamma-D-O-P-Glu-L-Lys-D-Ala-D-Ala)-di-trans,octa-cis-undecaprenyl diphosphate + ADP [RHEA:59488]
  beta-D-GlcNAc-(1->4)-Mur2Ac(oyl-L-Ala-gamma-D-O-P-Glu-L-Lys-D-Ala-D-Ala)-di-trans,octa-cis-undecaprenyl diphosphate + NH4(+) = beta-D-GlcNAc-(1->4)-Mur2Ac(oyl-L-Ala-D-isoglutaminyl-L-Lys-D-Ala-D-Ala)-di-trans,octa-cis-undecaprenyl diphosphate + phosphate + H(+) [RHEA:57932]
Other members. Genes: murJ (RxyAA322_17830, A0A510HIX8), RxyAA322_15090 (A0A510HK38), murE (RxyAA322_15170, A0A510HM46)
